A KEGG organism pathway
Organism: Streptococcus mitis (Prokaryotes > Bacteria > Bacilli > Streptococcus)
Genes are placed on KEGG's reference pathway by orthology. The organism may not use every step.

[Reaction sequence 1 (genes listed for only part of it)]
1) CO2 + D-Ribulose 1,5-bisphosphate => 3-Phospho-D-glycerate. Reaction R00024. No gene is listed for this step.
2) 3-Phospho-D-glycerate => 3-Phospho-D-glyceroyl phosphate. ATP + 3-Phospho-D-glycerate <=> ADP + 3-Phospho-D-glyceroyl phosphate (R01512, EC 2.7.2.3). Catalysed by phosphoglycerate kinase: pgk (smi_0346).
3) 3-Phospho-D-glyceroyl phosphate => D-Glyceraldehyde 3-phosphate. D-Glyceraldehyde 3-phosphate + Orthophosphate + NAD+ <=> 3-Phospho-D-glyceroyl phosphate + NADH + H+ (R01061, EC 1.2.1.12). Catalysed by glyceraldehyde 3-phosphate dehydrogenase (phosphorylating): gapA (smi_0232).
4) D-Glyceraldehyde 3-phosphate <=> Glycerone phosphate (R01015, EC 5.3.1.1). Catalysed by triosephosphate isomerase (TIM): smi_1564.
5) D-Glyceraldehyde 3-phosphate + Glycerone phosphate => D-Fructose 1,6-bisphosphate. D-Fructose 1,6-bisphosphate <=> Glycerone phosphate + D-Glyceraldehyde 3-phosphate (R01068, EC 4.1.2.13). Catalysed by fructose-bisphosphate aldolase, class II: smi_0695.
6) D-Fructose 1,6-bisphosphate => D-Fructose 6-phosphate. Reaction R00762. No gene is listed for this step.
7) D-Fructose 6-phosphate + D-Glyceraldehyde 3-phosphate <=> D-Erythrose 4-phosphate + D-Xylulose 5-phosphate (R01067, EC 2.2.1.1). Catalysed by transketolase: tktN (smi_0111), tktC (smi_0112), tktA (smi_0227).
8) D-Erythrose 4-phosphate + Glycerone phosphate => Sedoheptulose 1,7-bisphosphate. Sedoheptulose 1,7-bisphosphate <=> Glycerone phosphate + D-Erythrose 4-phosphate (R01829, EC 4.1.2.13). Catalysed by fructose-bisphosphate aldolase, class II: smi_0695.
9) From the product of step 7: D-Erythrose 4-phosphate + D-Fructose 6-phosphate => Sedoheptulose 7-phosphate + D-Glyceraldehyde 3-phosphate. Reaction R08575. No gene is listed for this step.
10) From the product of step 8: Sedoheptulose 1,7-bisphosphate => Sedoheptulose 7-phosphate. Reaction R01845. No gene is listed for this step.
11) Sedoheptulose 7-phosphate + D-Glyceraldehyde 3-phosphate <=> D-Ribose 5-phosphate + D-Xylulose 5-phosphate (R01641, EC 2.2.1.1). Catalysed by transketolase: tktN, tktC, tktA.
12) D-Ribose 5-phosphate <=> D-Ribulose 5-phosphate (R01056, EC 5.3.1.6). Catalysed by ribose 5-phosphate isomerase A: rpiA (smi_0873).
13) From the product of step 11: D-Xylulose 5-phosphate => D-Ribulose 5-phosphate. D-Ribulose 5-phosphate <=> D-Xylulose 5-phosphate (R01529, EC 5.1.3.1). Catalysed by ribulose-phosphate 3-epimerase: rpe (smi_0297).
14) D-Ribulose 5-phosphate => D-Ribulose 1,5-bisphosphate. Reaction R01523. No gene is listed for this step.

[Further reactions]
  Phosphoenolpyruvate => Oxaloacetate. Orthophosphate + Oxaloacetate <=> H2O + Phosphoenolpyruvate + CO2 (R00345, EC 4.1.1.31). Catalysed by phosphoenolpyruvate carboxylase: ppc (smi_0985).

Name of this pathway: Carbon fixation in photosynthetic organisms - Streptococcus mitis
KEGG pathway smb00710
Class: Metabolism > Energy metabolism
